Carbohydrate-active enzymes of one genome, by CAZy family (locus or protein name [GenBank protein]).
GlycosylTransferases (GT) in 1 proteins

GTnc (1): ACM0IS_02540 [XPB11063.1]

The entry described above is Mycoplasma aquilae ATCC BAA-1896 1449.